Glyoxylate and dicarboxylate metabolism - Clostridium cellulosi
KEGG pathway ccel00630
Organism: Clostridium cellulosi (Prokaryotes > Bacteria > Clostridia > unclassified Oscillospiraceae)
Genes are placed on KEGG's reference pathway by orthology. The organism may not use every step.
Class: Metabolism > Carbohydrate metabolism

## Reactions
2-Phosphoglycolate => Glycolate. 2-Phosphoglycolate + H2O <=> Glycolate + Orthophosphate (R01334, EC 3.1.3.18). Catalysed by phosphoglycolate phosphatase: CCDG5_0345, CCDG5_1121, CCDG5_1790.
Glyoxylate + L-Glutamate => 2-Oxoglutarate + Glycine. Glycine + 2-Oxoglutarate <=> Glyoxylate + L-Glutamate (R00372, EC 2.6.1.-). Catalysed by 2-aminoadipate transaminase: CCDG5_1722.
Glyoxylate => Glycine. L-Alanine + Glyoxylate <=> Pyruvate + Glycine (R00369, EC 2.6.1.-). Catalysed by 2-aminoadipate transaminase: CCDG5_1722.
Glycine => L-Serine. 5,10-Methylenetetrahydrofolate + Glycine + H2O <=> Tetrahydrofolate + L-Serine (R00945, EC 2.1.2.1). Catalysed by glycine hydroxymethyltransferase: glyA (CCDG5_1952).
Acetyl-CoA + Oxaloacetate <=> Citrate. Citrate + CoA <=> Acetyl-CoA + H2O + Oxaloacetate (R00351, EC 2.3.3.5). Catalysed by 2-methylcitrate synthase: CCDG5_0538.
Citrate <=> cis-Aconitate. Citrate <=> cis-Aconitate + H2O (R01325, EC 4.2.1.3). Catalysed by aconitate hydratase A / 2-methylisocitrate dehydratase: CCDG5_1614.
cis-Aconitate <=> Isocitrate. Isocitrate <=> cis-Aconitate + H2O (R01900, EC 4.2.1.3). Catalysed by aconitate hydratase A / 2-methylisocitrate dehydratase: CCDG5_1614.
L-Glutamate => L-Glutamine. ATP + L-Glutamate + Ammonia <=> ADP + Orthophosphate + L-Glutamine (R00253, EC 6.3.1.2). Catalysed by glutamine synthetase: glnA3-1 (CCDG5_0285), glnA (CCDG5_0529), glnA3-2 (CCDG5_0790).
D-Glycerate <=> 2-Hydroxy-3-oxopropanoate. D-Glycerate + NAD+ <=> 2-Hydroxy-3-oxopropanoate + NADH + H+ (R01745, EC 1.1.1.60). Catalysed by 2-hydroxy-3-oxopropionate reductase: garR (CCDG5_1939).
D-Glycerate <=> 2-Hydroxy-3-oxopropanoate. D-Glycerate + NADP+ <=> 2-Hydroxy-3-oxopropanoate + NADPH + H+ (R01747, EC 1.1.1.60). Catalysed by 2-hydroxy-3-oxopropionate reductase: garR.
D-Glycerate => 2-Phospho-D-glycerate. D-Glycerate + ATP <=> 2-Phospho-D-glycerate + ADP (R08572, EC 2.7.1.165). Catalysed by glycerate 2-kinase: CCDG5_1938.
Acetate => Acetyl-CoA. ATP + Acetate + CoA <=> AMP + Diphosphate + Acetyl-CoA (R00235, EC 6.2.1.1). Catalysed by acetyl-CoA synthetase: CCDG5_0877, CCDG5_0936.
4-Hydroxy-2-oxoglutarate <=> Pyruvate + Glyoxylate (R00470, EC 4.1.3.42). Catalysed by 2-dehydro-3-deoxyphosphogluconate aldolase / (4S)-4-hydroxy-2-oxoglutarate aldolase: CCDG5_0574.
N-Formylderivatives => Formate. L-Formylkynurenine + H2O <=> Formate + L-Kynurenine (R01959, EC 3.5.1.9). Catalysed by arylformamidase: CCDG5_0080.
